Phenylacetate degradation in Malikia spinosa

Class: Aromatic compound metabolism. Proteins placed by automatic annotation (unreviewed entries).

Member: phenylacetate--CoA ligase (EC 6.2.1.30). Genes: paaF (C6P61_09900, A0A2S9KEB6)
  2-phenylacetate + ATP + CoA = phenylacetyl-CoA + AMP + diphosphate [RHEA:20956]
